Organism: Rattus norvegicus (translated from human by orthology)

Regulation collected from pathway and interaction resources:
- A6HDW9 acts on [this gene product] [HPRD, PhosphoPoint; PMID 15231748]
- A6J4J4 acts on [this gene product] [SPIKE; PMID 17525332]
- Npr1 (Atrial natriuretic peptide receptor 1) acts on [this gene product] [HPRD, PhosphoPoint, SPIKE; PMID 15231748]
- Signalling regulators without a cited paper, each activates [this gene product]: Jun, Nfkb1 [KEGG]
- Foxp3 regulates transcription of [this gene product] [HTRIdb; PMID 20554955]
- Transcription factors without a cited paper, each regulates transcription of [this gene product]: Fos [KEGG, PAZAR, DoRothEA confidence D]
- Binding partners, no direction known: A0A0G2K4S5 [HPRD, SPIKE; PMID 15231748]; A0A8J8XB15 [HPRD, SPIKE; PMID 15231748]; A0A8J8YPS9 [HPRD, SPIKE; PMID 15231748]; A6IS23 [HPRD, SPIKE; PMID 15231748]; A6JET1 [HPRD, SPIKE; PMID 15231748]; A6KIE5 [HPRD, SPIKE; PMID 15231748]; A6KMB1 [HPRD, SPIKE; PMID 15231748]; Actb [HPRD, SPIKE; PMID 15231748]; Actg1 [HPRD, SPIKE; PMID 15231748]; Cadm1 [HPRD, SPIKE; PMID 15231748]; Cebpb [KEGG]; Cep250 [HPRD, SPIKE; PMID 15231748]; Col4a2 [HPRD, SPIKE; PMID 15231748]; Creb1 [SPIKE; PMID 20936779]; Cspg4 [HPRD, SPIKE; PMID 15231748]; Disc1 [HPRD, SPIKE; PMID 12812986, 17145710]; Dmtf1 [HPRD, SPIKE; PMID 15231748]; E9PTZ9 [HPRD, SPIKE; PMID 15231748]; Epg5 [HPRD, SPIKE; PMID 15231748]; F1LN30 [HINT, LMPID; PMID 18842587, 19394292, 32786267, 16524884]; F1LQF2 [HPRD, SPIKE; PMID 15231748]; Flnb [HPRD, SPIKE; PMID 15231748]; Gmeb1 [HPRD, SPIKE; PMID 15231748]; Hspg2 [HPRD, SPIKE; PMID 15231748, 16713569]; Jun [KEGG]; Kif13a [HPRD, SPIKE; PMID 15231748]; LOC100365839 [HPRD, SPIKE; PMID 15231748]; Lamc1 [HPRD, SPIKE; PMID 15231748]; Luc7l2 [HPRD, SPIKE; PMID 15231748]; Mbd1 [BioGRID, HINT, HPRD, Lit-BM-17, SPIKE; PMID 16757475, 12665582, 15691849, 16713569]
- Binding partners, no direction known: Mcam [HPRD, SPIKE; PMID 15231748]; Med4 [HPRD, SPIKE; PMID 15231748]; Mri1 [HPRD, SPIKE; PMID 15231748]; Nfkb1 [KEGG]; Nomo1 [HPRD, SPIKE; PMID 15231748]; Pappa [HPRD, SPIKE; PMID 15231748]; Pappa2 [HPRD, SPIKE; PMID 15231748]; Pcdh1 [HPRD, SPIKE; PMID 15231748]; Pex6 [HPRD, SPIKE; PMID 15231748]; Pias3 [HPRD, SPIKE; PMID 15231748]; Pkd1 [HPRD, SPIKE; PMID 15231748]; Plekhb2 [HPRD, SPIKE; PMID 15231748]; Prss8 [HPRD, SPIKE; PMID 15231748]; RT1-A2 [HPRD, SPIKE; PMID 15231748]; RT1-CE11 [HPRD, SPIKE; PMID 15231748]; Rps3a [HPRD, SPIKE; PMID 15231748]; Rrbp1 [HPRD, SPIKE; PMID 15231748]; Senp3 [HPRD, SPIKE; PMID 15231748]; Setdb1 [BioGRID, HINT, HPRD; PMID 27732843, 14536086, 15691849, 33961781]; Slc12a4 [HPRD, SPIKE; PMID 15231748]; Smad4 [HPRD, Lit-BM-17, SPIKE; PMID 15231748, 21988832]; Sp1 [HINT, HPRD; PMID 10976766, 15691849, 16314315, 19106100]; Srebf2 [SPIKE; PMID 20936779]; Stbd1 [HPRD, SPIKE; PMID 15231748]; Sumo2 [HINT, LMPID; PMID 18842587, 19394292, 32786267, 16524884]; Susd1 [HPRD, SPIKE; PMID 15231748]; Ttc3 [HPRD, SPIKE; PMID 15231748]; Ube2i [SPIKE; PMID 20936779]; Znf518a [HPRD, SPIKE; PMID 15231748]

Target: Atf7ip
Identifier: D3ZS88